Organism: Arenimonas fontis. Proteins placed by automatic annotation (unreviewed entries).

Sub-pathway: GMP from XMP (L-Gln route)
Step 1 of 1: GMP synthase (glutamine-hydrolyzing) (EC 6.3.5.2). Genes: guaA (F0415_08775, A0A5B2ZB68)
  XMP + L-glutamine + ATP + H2O = GMP + L-glutamate + AMP + diphosphate + 2 H(+) [RHEA:11680]

Pathway: GMP biosynthesis (purine metabolism) in Arenimonas fontis.
